MapMan bin: Photosynthesis > CAM/C4 photosynthesis > phosphoenolpyruvate (PEP) carboxylase activity > PEP carboxylase regulatory kinase (PPCK)
Species: Cucumis sativus L.
Database: MapMan bin assignment (PLAZA 5.0)
Identifier: 1.4.1.2
Parent bin: Photosynthesis > CAM/C4 photosynthesis > phosphoenolpyruvate (PEP) carboxylase activity

Genes assigned to this bin (1):
- CsaV3_3G012120
